One subsystem of Path2Models BMID000000140908, a genome-scale metabolic model of Vibrio sp. EJY3: 23 reactions and 40 genes.
The model assigns no subsystems; reactions are grouped by the KEGG pathway of their KEGG reaction, so a group may be only a fragment of its pathway. Arrows are two-way because the pipeline did not curate directions.

reaction | equation | compartment | EC | gene rule | PMID
CDP-diacylglycerol:L-serine 3-phosphatidyltransferase | H(+) + CMP + 3-sn-phosphatidyl-L-serine <=> a CDP-diacylglycerol + L-serine | intracellular | 2.7.8.8 | VEJY3_14830 or MetaCyc_GJV8_3058_MONOMER | -
CTP:phosphatidate cytidyltransferase | H(+) + diphosphate(3-) + a CDP-diacylglycerol <=> H(+) + a 1,2-diacylglycerol-3-phosphate + CTP(3-) | intracellular | 2.7.7.41 | VEJY3_12050 or MetaCyc_GJV8_2448_MONOMER | -
acyl-CoA:1-acyl-sn-glycerol-3-phosphate 2-O-acyltransferase | a 1,2-diacylglycerol-3-phosphate + CoA <=> 1-acyl-sn-glycerol 3-phosphate + acyl-CoA | intracellular | 2.3.1.51 | VEJY3_13630 or MetaCyc_GJV8_2793_MONOMER | -
acyl-CoA:sn-glycerol-3-phosphate 1-O-acyltransferase | CoA + 1-acyl-sn-glycerol 3-phosphate <=> acyl-CoA + sn-glycerol 3-phosphate(2-) | intracellular | 2.3.1.15 | VEJY3_01845 or VEJY3_10700 or VEJY3_14890 or MetaCyc_GJV8_381_MONOMER or MetaCyc_GJV8_3075_MONOMER | -
sn-Glycero-3-phosphoethanolamine glycerophosphohydrolase | H2O + sn-glycero-3-phosphoethanolamine zwitterion <=> H(+) + ethanolamine + sn-glycerol 3-phosphate(2-) | intracellular | 3.1.4.2, 3.1.4.46 | VEJY3_12380 or VEJY3_16261 | -
ethanolamine ammonia-lyase (acetaldehyde-forming) | NH4(+) + acetaldehyde <=> ethanolamine | intracellular | 4.3.1.7 | VEJY3_16711 or VEJY3_16716 or MetaCyc_GJV8_3408_MONOMER or MetaCyc_GJV8_3409_MONOMER | -
L-1-phosphatidylethanolamine:L-serine phosphatidyltransferase | ethanolamine + 3-sn-phosphatidyl-L-serine <=> sn-glycero-3-phosphoethanolamine zwitterion + L-serine | intracellular | 2.7.8.29 | VEJY3_14395 | -
1-Acyl-sn-glycero-3-phosphoethanolamine aldehydohydrolase | H2O + 1-acyl-sn-glycero-3-phosphoethanolamine <=> H(+) + sn-glycero-3-phosphoethanolamine zwitterion + fatty acid anion | intracellular | 3.1.1.5 | VEJY3_15010 | -
L-2-Lysophosphatidylethanolamine aldehydohydrolase | H2O + 2-acyl-sn-glycero-3-phosphoethanolamine <=> sn-glycero-3-phosphoethanolamine zwitterion + fatty acid anion | intracellular | 3.1.1.5 | VEJY3_15010 | -
R02744 | H2O + 2-acylglycerophosphocholine <=> H(+) + L-alpha-glycerophosphocholine + fatty acid anion | intracellular | 3.1.1.5 | VEJY3_15010 or MetaCyc_GJV8_4662_MONOMER or MetaCyc_GJV8_3099_MONOMER | -
1-Acyl-sn-glycero-3-phosphocholine acylhydrolase | H2O + 1-acylglycerophosphocholine <=> L-alpha-glycerophosphocholine + fatty acid anion | intracellular | 3.1.1.4, 3.1.1.5 | VEJY3_15010 | -
sn-Glycero-3-phosphocholine glycerophosphohydrolase | H2O + L-alpha-glycerophosphocholine <=> H(+) + sn-glycerol 3-phosphate(2-) + choline | intracellular | 3.1.4.2, 3.1.4.46 | VEJY3_12380 or VEJY3_16261 | -
sn-Glycerol-3-phosphate:NAD+ 2-oxidoreductase | H(+) + NADH(2-) + glycerone phosphate <=> sn-glycerol 3-phosphate(2-) + NAD(+) | intracellular | 1.1.1.261, 1.1.1.8, 1.1.1.94 | VEJY3_14425 or MetaCyc_GJV8_2519_MONOMER | -
sn-Glycerol-3-phosphate:NADP+ 2-oxidoreductase | H(+) + NADPH + glycerone phosphate <=> NADP(+) + sn-glycerol 3-phosphate(2-) | intracellular | 1.1.1.261, 1.1.1.94 | VEJY3_14425 or MetaCyc_GJV8_2519_MONOMER or MetaCyc_GJV8_2969_MONOMER | -
sn-Glycerol-3-phosphate:(acceptor) 2-oxidoreductase | H(+) + sn-glycerol 3-phosphate(2-) + FAD <=> H(+) + FADH2 + glycerone phosphate | intracellular | 1.1.5.3, 1.1.99.5 | VEJY3_12405 | -
Phosphatidylglycerophosphate phosphohydrolase | H2O + 3-(3-sn-phosphatidyl)-sn-glycerol 1-phosphate <=> sn-glycerol 3-phosphate(2-) + phosphate | intracellular | 3.1.3.27 | VEJY3_03155 or MetaCyc_GJV8_3292_MONOMER or MetaCyc_GJV8_650_MONOMER | -
CDP-diacylglycerol:sn-glycerol-3-phosphate 3-phosphatidyltransferase | H(+) + CMP + 3-(3-sn-phosphatidyl)-sn-glycerol 1-phosphate <=> a CDP-diacylglycerol + sn-glycerol 3-phosphate(2-) | intracellular | 2.7.8.5 | VEJY3_10195 or MetaCyc_GJV8_1204_MONOMER or MetaCyc_GJV8_2078_MONOMER | -
CDP-diacylglycerol:phosphatidylglycerol 3-phosphatidyltransferase | H(+) + CMP + a cardiolipin <=> a CDP-diacylglycerol + sn-glycerol 3-phosphate(2-) | intracellular | 2.7.8.-, 2.7.8.5 | VEJY3_05760 or MetaCyc_GJV8_1196_MONOMER | -
R07390 | alditol + a cardiolipin <=> 2 sn-glycerol 3-phosphate(2-) | intracellular | 2.7.8.- | VEJY3_05760 or MetaCyc_GJV8_1196_MONOMER | -
Phsophatidyl-L-serine carboxy-lyase | H(+) + 3-sn-phosphatidyl-L-serine <=> CO(2) + sn-glycero-3-phosphoethanolamine zwitterion | intracellular | 4.1.1.65 | VEJY3_14395 or MetaCyc_GJV8_2963_MONOMER | -
ATP:1,2-diacylglycerol 3-phosphotransferase | H(+) + a 1,2-diacylglycerol-3-phosphate + ADP <=> ATP + 1,2-diacyl-sn-glycerol | intracellular | 2.7.1.107 | VEJY3_00915 or VEJY3_17396 or MetaCyc_GJV8_3545_MONOMER or MetaCyc_GJV8_195_MONOMER | -
1,2-diacyl-sn-glycerol 3-phosphate phosphohydrolase | 1,2-diacyl-sn-glycerol + phosphate <=> a 1,2-diacylglycerol-3-phosphate + H2O | intracellular | 3.1.3.4, 3.1.3.81 | VEJY3_00915 or VEJY3_17396 or MetaCyc_GJV8_351_MONOMER or MetaCyc_GJV8_2530_MONOMER | -
CTP:1,2-diacyl-sn-glycerol 3-phosphotransferase | H(+) + a 1,2-diacylglycerol-3-phosphate + CDP <=> 1,2-diacyl-sn-glycerol + CTP(3-) | intracellular | 2.7.1.174 | VEJY3_00915 or VEJY3_17396 | -

Subsystem: Glycerophospholipid metabolism